inosine 5'-phosphate degradation in Paragemmobacter aquarius
Subsystem of Gemmobacter-aquarius (paromita98/RECONSTRUCTION-OF-GENOME-SCALE-METABOLIC-MODEL), a genome-scale metabolic model of Paragemmobacter aquarius. It holds 30 reactions and 4 genes.

- H2O + AMP => Phosphate + Adenosine in the cytosol. Adenosine 5'-monophosphate phosphohydrolase (EC 3.1.3.5), no gene assigned.
- Phosphate + Adenosine <=> Adenine + Ribose 1-phosphate in the cytosol. Adenosine:phosphate alpha-D-ribosyltransferase (EC 2.4.2.1), encoded by NZ_CP028918_1_2702678_2703361.
- Phosphate + Deoxyadenosine <=> Adenine + deoxyribose-1-phosphate in the cytosol. Deoxyadenosine:orthophosphate ribosyltransferase (EC 2.4.2.1), encoded by NZ_CP028918_1_2702678_2703361.
- Phosphate + Deoxyguanosine <=> Guanine + deoxyribose-1-phosphate in the cytosol. Deoxyguanosine:orthophosphate ribosyltransferase (EC 2.4.2.2, 2.4.2.4), encoded by NZ_CP028918_1_2702678_2703361 or NZ_CP028918_1_2768759_2767578.
- Phosphate + Guanosine <=> Ribose 1-phosphate + Guanine in the cytosol. guanosine:phosphate alpha-D-ribosyltransferase (EC 2.4.2.1), encoded by NZ_CP028918_1_2702678_2703361.
- Phosphate + Inosine <=> Ribose 1-phosphate + HYXN in the cytosol. inosine:phosphate alpha-D-ribosyltransferase (EC 2.4.2.1), encoded by NZ_CP028918_1_2702678_2703361.
- H2O + NAD + HYXN <=> H+ + NADH + XAN in the cytosol. hypoxanthine:NAD+ oxidoreductase (EC 1.17.1.4, 1.1.1.204), encoded by NZ_CP028918_1_1836459_1834108.
- H2O + NAD + XAN <=> H+ + NADH + Urate in the cytosol. xanthine:NAD+ oxidoreductase (EC 1.17.1.4, 1.1.1.204), encoded by NZ_CP028918_1_1836459_1834108.
- Phosphate + Deoxyinosine <=> HYXN + deoxyribose-1-phosphate in the cytosol. Deoxyinosine:orthophosphate ribosyltransferase (EC 2.4.2.2, 2.4.2.4), encoded by NZ_CP028918_1_2702678_2703361 or NZ_CP028918_1_2768759_2767578.
- Phosphate + Deoxyuridine <=> Uracil + deoxyribose-1-phosphate in the cytosol. deoxyuridine:orthophosphate 2-deoxy-D-ribosyltransferase (EC 2.4.2.2, 2.4.2.4), encoded by NZ_CP028918_1_2702678_2703361 or NZ_CP028918_1_2768759_2767578.
- Phosphate + Nebularine <=> Ribose 1-phosphate + Purine in the cytosol. purine-nucleoside:phosphate ribosyltransferase (EC 2.4.2.1), encoded by NZ_CP028918_1_2702678_2703361.
- H2O + CMP => Phosphate + Cytidine in the cytosol. Cytidine-5'-monophosphate phosphohydrolase (EC 3.1.3.5), no gene assigned.
- H2O + UMP => Phosphate + Uridine in the cytosol. Uridine 5'-monophosphate phosphohydrolase (EC 3.1.3.5), no gene assigned.
- H2O + IMP => Phosphate + Inosine in the cytosol. Inosine 5'-monophosphate phosphohydrolase (EC 3.1.3.5), no gene assigned.
- H2O + NAD + IMP <=> H+ + NADH + XMP in the cytosol. IMP:NAD+ oxidoreductase (EC 1.1.1.205, 1.2.1.14), encoded by NZ_CP028918_1_1739963_1738527.
- H2O + XMP => Phosphate + Xanthosine in the cytosol. Xanthosine 5'-phosphate phosphohydrolase (EC 3.1.3.5), no gene assigned.
- Phosphate + Xanthosine => Ribose 1-phosphate + XAN in the cytosol. Xanthosine:orthophosphate ribosyltransferase (EC 2.4.2.1), encoded by NZ_CP028918_1_2702678_2703361.
- H2O + GMP => Phosphate + Guanosine in the cytosol. Guanosine 5'-monophosphate phosphohydrolase (EC 3.1.3.5), no gene assigned.
- H2O + dTMP => Phosphate + Thymidine in the cytosol. Thymidylate 5'-phosphohydrolase (EC 3.1.3.5), no gene assigned.
- H2O + dCMP => Phosphate + Deoxycytidine in the cytosol. 2'-Deoxycytidine 5'-monophosphate phosphohydrolase (EC 3.1.3.5), no gene assigned.
- H2O + dGMP => Phosphate + Deoxyguanosine in the cytosol. 2'-Deoxyguanosine 5'-monophosphate phosphohydrolase (EC 3.1.3.5), no gene assigned.
- H2O + dAMP => Phosphate + Deoxyadenosine in the cytosol. 2'-Deoxyadenosine 5'-monophosphate phosphohydrolase (EC 3.1.3.5), no gene assigned.
- H2O + dUMP => Phosphate + Deoxyuridine in the cytosol. 2'-Deoxyuridine 5'-monophosphate phosphohydrolase (EC 3.1.3.5), no gene assigned.
- H2O + Nicotinamide ribonucleotide => Phosphate + N-Ribosylnicotinamide in the cytosol. Nicotinamide ribonucleotide phosphohydrolase (EC 3.1.3.5), no gene assigned.
- Phosphate + N-Ribosylnicotinamide => H+ + Ribose 1-phosphate + Nicotinamide in the cytosol. N-Ribosylnicotinamide:orthophosphate ribosyltransferase (EC 2.4.2.1), encoded by NZ_CP028918_1_2702678_2703361.
- H2O + Nicotinate ribonucleotide => Phosphate + Nicotinate D-ribonucleoside in the cytosol. Nicotinate D-ribonucleotide phosphohydrolase (EC 3.1.3.5), no gene assigned.
- Phosphate + Nicotinate D-ribonucleoside => H+ + Ribose 1-phosphate + Niacin in the cytosol. Nicotinate D-ribonucleoside:orthophosphate ribosyltransferase (EC 2.4.2.1), encoded by NZ_CP028918_1_2702678_2703361.
- H2O + 5'-Ribonucleotide => Phosphate + H+ + Ribonucleoside in the cytosol. 5'-ribonucleotide phosphohydrolase (EC 3.1.3.5), no gene assigned.
- H2O + dIMP => Phosphate + Deoxyinosine in the cytosol. 5'-nucleotidase (dIMP) (EC 3.1.3.5), no gene assigned.
- H2O + NAD + 6-Thioinosine 5'-monophosphate <=> H+ + NADH + 6-Thioxanthine 5'-monophosphate in the cytosol. 6-thioinosine 5'-monophosphate:NAD+ oxidoreductase (EC 1.1.1.205, 1.2.1.14), encoded by NZ_CP028918_1_1739963_1738527.